LPS lipid A biosynthesis in Croceibacter atlanticus HTCC2559

Class: Bacterial outer membrane biogenesis. Proteins placed by automatic annotation (unreviewed entries).

Member: UDP-3-O-(3-hydroxymyristoyl)glucosamine N-acyltransferase (EC 2.3.1.191). Genes: lpxD (CA2559_08161, A3UBJ0)
  a UDP-3-O-[(3R)-3-hydroxyacyl]-alpha-D-glucosamine + a (3R)-hydroxyacyl-[ACP] = a UDP-2-N,3-O-bis[(3R)-3-hydroxyacyl]-alpha-D-glucosamine + holo-[ACP] + H(+) [RHEA:53836]
